MapMan bin: Cell cycle organisation > DNA replication > elongation > DNA-tracking platform
Species: Fragaria vesca
Database: MapMan bin assignment (PLAZA 5.0)
Identifier: 13.2.3.4
Parent bin: Cell cycle organisation > DNA replication > elongation
Child terms with annotated genes: Cell cycle organisation > DNA replication > elongation > DNA-tracking platform > sliding clamp protein (PCNA) (3); Cell cycle organisation > DNA replication > elongation > DNA-tracking platform > PCNA sliding clamp loader complex (5)

Cell cycle organisation > DNA replication > elongation > DNA-tracking platform > sliding clamp protein (PCNA) (3):
- FvH4_4g13930
- FvH4_3g37710
- FvH4_6g24870

Cell cycle organisation > DNA replication > elongation > DNA-tracking platform > PCNA sliding clamp loader complex (5):
- FvH4_2g04970
- FvH4_2g27410
- FvH4_3g28250
- FvH4_5g01730
- FvH4_2g27570
